Organism: Streptosporangium saharense. Proteins placed by automatic annotation (unreviewed entries).

Sub-pathway: L-alanine and anthranilate from L-kynurenine
Step 1 of 1: kynureninase (EC 3.7.1.3). Genes: kynU (FHS44_000893, A0A7W7QHR5), kynU (FHS44_002451, A0A7W7QKQ6)
  3-hydroxy-L-kynurenine + H2O = 3-hydroxyanthranilate + L-alanine + H(+) [RHEA:25143]
  L-kynurenine + H2O = anthranilate + L-alanine + H(+) [RHEA:16813]

Pathway: L-kynurenine degradation (amino-acid degradation) in Streptosporangium saharense.
